L-proline biosynthesis in Takifugu bimaculatus

Class: Amino-acid biosynthesis. Proteins placed by automatic annotation (unreviewed entries).

Sub-pathway: L-glutamate 5-semialdehyde from L-glutamate
Step 2 of 2: glutamate-5-semialdehyde dehydrogenase (EC 1.2.1.41); glutamate 5-kinase (EC 2.7.2.11). Genes: fugu_012725 (A0A4Z2C671), fugu_000531 (A0A4Z2CGZ2)
  L-glutamate 5-semialdehyde + phosphate + NADP(+) = L-glutamyl 5-phosphate + NADPH + H(+) [RHEA:19541]
  L-glutamate + ATP = L-glutamyl 5-phosphate + ADP [RHEA:14877]

Sub-pathway: L-glutamate 5-semialdehyde from L-ornithine
Step 1 of 1: ornithine aminotransferase (EC 2.6.1.13). Genes: fugu_000468 (A0A4Z2CGR9)
  a 2-oxocarboxylate + L-ornithine = L-glutamate 5-semialdehyde + an L-alpha-amino acid [RHEA:13877]
  L-ornithine + 2-oxoglutarate = L-glutamate 5-semialdehyde + L-glutamate [RHEA:25160]

Sub-pathway: L-proline from L-glutamate 5-semialdehyde
Step 1 of 1: pyrroline-5-carboxylate reductase (EC 1.5.1.2). Genes: fugu_007714 (A0A4Z2AZ63), fugu_006378 (A0A4Z2B7U7)
  L-proline + NAD(+) = (S)-1-pyrroline-5-carboxylate + NADH + 2 H(+) [RHEA:14105]
  L-proline + NADP(+) = (S)-1-pyrroline-5-carboxylate + NADPH + 2 H(+) [RHEA:14109]
Step 1 of 1: pyrroline-5-carboxylate reductase (EC 1.5.1.2). Genes: fugu_015375 (A0A4Z2BYJ3)
  L-proline + NADP(+) = (S)-1-pyrroline-5-carboxylate + NADPH + 2 H(+) [RHEA:14109]
  L-proline + NAD(+) = (S)-1-pyrroline-5-carboxylate + NADH + 2 H(+) [RHEA:14105]
